MapMan bin: Vesicle trafficking > post-Golgi trafficking > coat protein recruiting > ARF-GTPase activation
Species: Capsicum annuum
Database: MapMan bin assignment (PLAZA 5.0)
Identifier: 22.3.2.3
Parent bin: Vesicle trafficking > post-Golgi trafficking > coat protein recruiting
Child terms with annotated genes: Vesicle trafficking > post-Golgi trafficking > coat protein recruiting > ARF-GTPase activation > class I ARF-GAP protein (3); Vesicle trafficking > post-Golgi trafficking > coat protein recruiting > ARF-GTPase activation > class II ARF-GAP protein (8); Vesicle trafficking > post-Golgi trafficking > coat protein recruiting > ARF-GTPase activation > class III ARF-GAP protein (1); Vesicle trafficking > post-Golgi trafficking > coat protein recruiting > ARF-GTPase activation > class IV ARF-GAP protein (1)

Vesicle trafficking > post-Golgi trafficking > coat protein recruiting > ARF-GTPase activation > class I ARF-GAP protein (3):
- CAN.G16.16
- CAN.G194.8
- CAN.G843.16

Vesicle trafficking > post-Golgi trafficking > coat protein recruiting > ARF-GTPase activation > class II ARF-GAP protein (8):
- CAN.G1110.45
- CAN.G162.102
- CAN.G1644.10
- CAN.G289.29
- CAN.G298.9
- CAN.G324.2
- CAN.G929.27
- CAN.G97.34

Vesicle trafficking > post-Golgi trafficking > coat protein recruiting > ARF-GTPase activation > class III ARF-GAP protein (1):
CAN.G711.3

Vesicle trafficking > post-Golgi trafficking > coat protein recruiting > ARF-GTPase activation > class IV ARF-GAP protein (1):
- CAN.G959.43
